Organism: Vibrio ezurae NBRC 102218. Proteins placed by automatic annotation (unreviewed entries).

Sub-pathway: UDP-N-acetyl-alpha-D-glucosamine from N-acetyl-alpha-D-glucosamine 1-phosphate
Step 1 of 1: UDP-N-acetylglucosamine diphosphorylase (EC 2.7.7.23); glucosamine-1-phosphate N-acetyltransferase (EC 2.3.1.157). Genes: glmU (VEZ01S_51_00010, U3CTU3)
  N-acetyl-alpha-D-glucosamine 1-phosphate + UTP + H(+) = UDP-N-acetyl-alpha-D-glucosamine + diphosphate [RHEA:13509]
  alpha-D-glucosamine 1-phosphate + acetyl-CoA = N-acetyl-alpha-D-glucosamine 1-phosphate + CoA + H(+) [RHEA:13725]

Pathway: UDP-N-acetyl-alpha-D-glucosamine biosynthesis (nucleotide-sugar biosynthesis) in Vibrio ezurae NBRC 102218.
